Protein translocation > peroxisome > importomer translocation system > receptor polyubiquitination system > component Pex2
Petunia axillaris, MapMan bin assignment (PLAZA 5.0)

Identifier: 23.4.1.4.1
Parent bin: Protein translocation > peroxisome > importomer translocation system > receptor polyubiquitination system

Genes assigned to this bin (1):
- Peaxi162Scf00015g00145
